Inositol phosphate metabolism in Massilibacterium senegalense DSM 100455
Subsystem of AGORA2 Massilibacterium senegalense DSM 100455, a genome-scale metabolic model of Massilibacterium senegalense DSM 100455, version 2.01. It holds 3 reactions and 2 genes.
Reactions are grouped by the subsystem they have in other AGORA2 strains.

1. Myo-Inositol 1-Phosphatase, EC 3.1.3.25
   Water + 1D-myo-inositol 1-phosphate(2-) -> myo-inositol + hydrogenphosphate  (cytoplasm)
   Genes: BN1372_RS04855 or BN1372_RS01300
   Rhea 27673; KEGG R01185; MetaNetX MNXR101570

2. Myo-Inositol 3-Phosphatase, EC 3.1.3.25
   Water + 1D-myo-inositol 3-phosphate(2-) -> myo-inositol + hydrogenphosphate  (cytoplasm)
   Genes: BN1372_RS01300 or BN1372_RS04855
   Rhea 30742; KEGG R01187; MetaNetX MNXR101574

3. Myo-Inositol 4-Phosphatase, EC 3.1.3.25
   Water + 1D-myo-inositol 4-phosphate(2-) -> myo-inositol + hydrogenphosphate  (cytoplasm)
   Genes: BN1372_RS01300 or BN1372_RS04855
   Rhea 30738; KEGG R01186; MetaNetX MNXR101579